Organism: Beta vulgaris subsp. vulgaris
Source: MapMan bin assignment (MapMan store resource 534)

Genes assigned to this bin (1):
- bv2_035690_efqh

MapMan bin: Protein homeostasis > ubiquitin-proteasome system > ubiquitin-fold protein deconjugation > ubiquitin deconjugation > UBP deubiquitinase activities > deubiquitinase (UBP26)
Identifier: 19.2.3.1.1.11
Parent bin: Protein homeostasis > ubiquitin-proteasome system > ubiquitin-fold protein deconjugation > ubiquitin deconjugation > UBP deubiquitinase activities
